AGORA2 Carnobacterium maltaromaticum ATCC 35586: Vitamin B2 metabolism
Organism: Carnobacterium maltaromaticum ATCC 35586
6 reactions and 6 genes.

reaction | equation | compartment | EC | gene rule | PMID
Ferroxidase | 4 Fe2+ + 4 H+ + O2 -> 4 Fe3+ + 2 H2O | cytosol | 1.16.3.1 | KQG_RS0115970 | -
GTP diphosphokinase | ATP + GTP -> AMP + Guanosine 3-diphosphate 5-triphosphate + H+ | cytosol | 2.7.6.5 | KQG_RS0113925 or KQG_RS0103545 | -
5-Nucleotidase (dTMP) | H2O + NMN -> phosphate + N-Ribosylnicotinamide | cytosol | 3.1.3.35, 3.1.3.5, 3.1.3.89 | KQG_RS0101465 | -
Riboflavin Kinase | ATP + Riboflavin -> ADP + FMN + H+ | cytosol | 2.7.1.26 | KQG_RS0111375 and KQG_RS0111375 | -
FMN Adenylyltransferase | ATP + FMN + H+ -> FAD + Diphosphate | cytosol | 2.7.7.2 | KQG_RS0111375 and KQG_RS0111375 | -
FMN reductase | FMN + H+ + NADH -> Reduced FMN + NAD+ | cytosol | 1.5.1.29 | KQG_RS0105030 | -